One subsystem of EMBL GEMs Sporocytophaga myxococcoides DSM 11118, a genome-scale metabolic model of Sporocytophaga myxococcoides DSM 11118: 17 reactions and 15 genes.
The model file names no subsystems; reactions are grouped by the subsystem or pathway that their identifiers have in BiGG, VMH, KEGG or MetaCyc, so a group may be only a fragment of its pathway.

reaction | equation | compartment | EC | gene rule | PMID
Acetylglutamate kinase | N-Acetyl-L-glutamate + ATP → N-Acetyl-L-glutamyl 5-phosphate + ADP | cytosol | 2.7.2.8 | WP_028981396.1 | -
N-acetyl-g-glutamyl-phosphate reductase | N-Acetyl-L-glutamate 5-semialdehyde + NADP+ + Phosphate ⇌ N-Acetyl-L-glutamyl 5-phosphate + H+ + NADPH | cytosol | 1.2.1.38 | WP_028981399.1 | -
Acetylornithine transaminase | N2-Acetyl-L-ornithine + 2-Oxoglutarate ⇌ N-Acetyl-L-glutamate 5-semialdehyde + L-Glutamate | cytosol | 2.6.1.11 | WP_028981398.1 or WP_037577363.1 | -
Carbamoyl-phosphate synthase (glutamine-hydrolysing) | 2 ATP + L-Glutamine + H2O + Bicarbonate → 2 ADP + Carbamoyl phosphate + L-Glutamate + 2 H+ + Phosphate | cytosol | 6.3.5.5 | WP_028980781.1 or WP_028981569.1 or (WP_028980781.1 and WP_028981569.1) | -
Ornithine carbamoyltransferase | Carbamoyl phosphate + Ornithine ⇌ L-Citrulline + H+ + Phosphate | cytosol | 2.1.3.3 | WP_028981397.1 | -
Argininosuccinate synthase | L-Aspartate + ATP + L-Citrulline → AMP + N(omega)-(L-Arginino)succinate + H+ + Diphosphate | cytosol | 6.3.4.5 | WP_028981394.1 or WP_028981400.1 | -
Argininosuccinate lyase | N(omega)-(L-Arginino)succinate ⇌ L-Arginine + Fumarate | cytosol | 4.3.2.1 | WP_028981394.1 | -
Arginine decarboxylase | L-Arginine + H+ → Agmatine + CO2 | cytosol | 4.1.1.19 | WP_028978251.1 | -
Ornithine transaminase | 2-Oxoglutarate + Ornithine → L-Glutamate + L-Glutamate 5-semialdehyde | cytosol | 2.6.1.13 | WP_028981398.1 or WP_037577363.1 | -
L-glutamate 5-semialdehyde dehydratase (spontaneous) | L-Glutamate 5-semialdehyde → 1-Pyrroline-5-carboxylate + H+ + H2O | cytosol | - | none (spontaneous) | -
1-pyrroline-5-carboxylate dehydrogenase | 1-Pyrroline-5-carboxylate + 2 H2O + NAD+ → L-Glutamate + H+ + NADH | cytosol | 1.5.1.12 | WP_028981635.1 or WP_051313386.1 | -
Pyrroline-5-carboxylate reductase | 1-Pyrroline-5-carboxylate + 2 H+ + NADPH → NADP+ + L-Proline | cytosol | 1.5.1.2 | WP_028979386.1 | -
Proline dehydrogenase | FAD + L-Proline → 1-Pyrroline-5-carboxylate + FADH2 + H+ | cytosol | 1.5.99.8 | WP_028981635.1 | -
Putrescine Transaminase | 2-Oxoglutarate + Putrescine → 4-Aminobutanal + L-Glutamate | cytosol | 2.6.1.82 | WP_037577363.1 | -
Aminobutyraldehyde dehydrogenase | 4-Aminobutanal + H2O + NAD+ → 4-Aminobutanoate + 2 H+ + NADH | cytosol | 1.2.1.3 | WP_037574467.1 | -
Succinate-semialdehyde dehydrogenase (NAD) | H2O + NAD+ + Succinic semialdehyde → 2 H+ + NADH + Succinate | cytosol | 1.2.1.24 | WP_028979590.1 | -
Succinate-semialdehyde dehydrogenase (NADP) | H2O + NADP+ + Succinic semialdehyde → 2 H+ + NADPH + Succinate | cytosol | 1.2.1.79 | WP_028979590.1 | -

Subsystem: Arginine and proline metabolism